Organism: Chenopodium quinoa
Source: MapMan bin assignment (MapMan store resource 546)

Genes assigned to this bin (2):
- aur62028940-ra
- aur62025245-ra

MapMan bin: Cell wall organisation > pectin > modification and degradation > pectin-dependent cell adhesion > fucosyl transferase (FRB)
Identifier: 21.3.5.5.4
Parent bin: Cell wall organisation > pectin > modification and degradation > pectin-dependent cell adhesion
